Organism: Parabacteroides goldsteinii dnLKV18. Proteins placed by automatic annotation (unreviewed entries).

Member: beta-ketoacyl-[acyl-carrier-protein] synthase III (EC 2.3.1.180). Genes: fabH (C803_05548, S0GEI0)
  malonyl-[ACP] + acetyl-CoA + H(+) = 3-oxobutanoyl-[ACP] + CO2 + CoA [RHEA:12080]
Member: 3-oxoacyl-[acyl-carrier-protein] reductase (EC 1.1.1.100). Genes: C803_04533 (S0GFI9)
  a (3R)-hydroxyacyl-[ACP] + NADP(+) = a 3-oxoacyl-[ACP] + NADPH + H(+) [RHEA:17397]
Member: beta-ketoacyl-[acyl-carrier-protein] synthase I (EC 2.3.1.41); beta-ketoacyl-[acyl-carrier-protein] synthase II (EC 2.3.1.179). Genes: C803_03510 (S0GRB4)
  a fatty acyl-[ACP] + malonyl-[ACP] + H(+) = a 3-oxoacyl-[ACP] + holo-[ACP] + CO2 [RHEA:22836]
  (9Z)-hexadecenoyl-[ACP] + malonyl-[ACP] + H(+) = 3-oxo-(11Z)-octadecenoyl-[ACP] + holo-[ACP] + CO2 [RHEA:55040]
Other members. Genes: acpP (C803_03509, S0GML3)

Pathway: fatty acid biosynthesis (lipid metabolism) in Parabacteroides goldsteinii dnLKV18.
